# Cyanoamino acid metabolism - Sulfitobacter indolifex
KEGG pathway sinl00460
Organism: Sulfitobacter indolifex (Prokaryotes > Bacteria > Alphaproteobacteria > Sulfitobacter)
Genes are placed on KEGG's reference pathway by orthology. The organism may not use every step.
Class: Metabolism > Metabolism of other amino acids

## Reactions
3-Cyano-L-alanine => gamma-Glutamyl-beta-cyanoalanine. 3-Cyano-L-alanine + L-Glutamate <=> gamma-Glutamyl-beta-cyanoalanine + H2O (R03970, EC 2.3.2.2). Catalysed by gamma-glutamyltranspeptidase / glutathione hydrolase: ywrD_1 (DSM14862_00415), ywrD_2 (DSM14862_02432), ggt (DSM14862_03508), ywrD_3 (DSM14862_03879), acyI (DSM14862_03909).
3-Aminopropiononitrile => gamma-Glutamyl-beta-aminopropiononitrile. 3-Aminopropiononitrile + L-Glutamate <=> gamma-Glutamyl-beta-aminopropiononitrile + H2O (R03971, EC 2.3.2.2). Catalysed by gamma-glutamyltranspeptidase / glutathione hydrolase: ywrD_1, ywrD_2, ggt, ywrD_3, acyI.
Glycine <=> L-Serine. 5,10-Methylenetetrahydrofolate + Glycine + H2O <=> Tetrahydrofolate + L-Serine (R00945, EC 2.1.2.1). Catalysed by glycine hydroxymethyltransferase: glyA2 (DSM14862_00719).
